Cationic antimicrobial peptide (CAMP) resistance - Pseudoalteromonas spongiae
KEGG pathway pspo01503
Organism: Pseudoalteromonas spongiae (Prokaryotes > Bacteria > other Gammaproteobacteria > Pseudoalteromonas)
Projected from a reference pathway through KEGG orthologs, so not all of it need apply to this organism.
Class: Human Diseases > Drug resistance: antimicrobial

Cationic antimicrobial peptides (CAMPs) play an important role in host defense against microbial infection and are key components of the innate immune response. These are found among all classes of life ranging from prokaryotes to humans. In addition to the natural peptides, thousands of synthetic variants have been produced. CAMPs weaken the integrity of the bacterial inner and outer membranes and subsequently kill bacterial cells. On the other hand, bacteria have developed a number of mechanisms against CAMPs. These resistance mechanisms include decreased affinity to CAMPs by substitution of anionic cell surface constituents with cationic molecules; biosynthesis and crosslinking of cell envelope components; external trapping mechanisms that bind or neutralize the CAMPs by direct secretion of proteins, or the release of CAMPs binding molecules from the host cell surface; membrane efflux pumps; and production of peptidases.

Interactions and regulation (reference wiring, genes placed by orthology)
C18G peptide activates phoQ.
phoQ activates phoP.
dppA binds dppB.
cpxA activates cpxR/PSPO_a2932 [cpxR].
cpxR/PSPO_a2932 [cpxR] induces expression of amiA, PSPO_b0901 [degP], dsbA and PSPO_b0673 [PPIA]/PSPO_a2435 [PPIA].
dppD binds dppB.
dppF binds dppC.
acrA group (acrA, PSPO_b1156 [acrA], PSPO_b0996 [acrA], PSPO_a2704 [acrA]) binds acrB/PSPO_b1157 [acrB]/PSPO_a0826 [acrB].
The complex of acrA group + acrB/PSPO_b1157 [acrB]/PSPO_a0826 [acrB] binds tolC.
lpxA activates KDO2-lipid A.

Genes
phoQ (PSPO_a1332): two-component system, OmpR family, sensor histidine kinase PhoQ [K07637; EC 2.7.13.3]
phoP (PSPO_a1333): two-component system, OmpR family, response regulator PhoP [K07660]
dppA (PSPO_a2137): dipeptide transport system substrate-binding protein [K19226]
dppB (PSPO_a2138): dipeptide transport system permease protein [K19227]
dppC (PSPO_a2139): dipeptide transport system permease protein [K19228]
dppD (PSPO_a2140): dipeptide transport system ATP-binding protein [K19229]
dppF (PSPO_a2141): dipeptide transport system ATP-binding protein [K19230]
cpxA (PSPO_a2392): two-component system, OmpR family, sensor histidine kinase CpxA [K07640; EC 2.7.13.3]
cpxR (PSPO_a2391): two-component system, OmpR family, response regulator CpxR [K07662]
PSPO_a2932: hypothetical protein [K07662]
amiA (PSPO_a0499): N-acetylmuramoyl-L-alanine amidase [K01448; EC 3.5.1.28]
PSPO_b0901: hypothetical protein [K04771; EC 3.4.21.107]
dsbA (PSPO_a0301): thiol:disulfide interchange protein DsbA [K03673; EC 1.8.4.15]
dsbA (PSPO_a0302): thiol:disulfide interchange protein DsbA [K03673; EC 1.8.4.15]
PSPO_b0673: hypothetical protein [K03767; EC 5.2.1.8]
PSPO_a2435: peptidyl-prolyl cis-trans isomerase A (cyclophilin A) [K03767; EC 5.2.1.8]
PSPO_b1156: hypothetical protein [K03585]
acrA (PSPO_a0825): membrane fusion protein [K03585]
acrA (PSPO_a2712): membrane fusion protein [K03585]
PSPO_b0996: hypothetical protein [K03585]
PSPO_a2704: hypothetical protein [K03585]
PSPO_b1157: hypothetical protein [K18138]
acrB (PSPO_a2713): multidrug efflux pump [K18138]
PSPO_a0826: hydrophobic/amphiphilic exporter-1 (mainly G-bacteria), HAE1 family [K18138]
tolC (PSPO_a2334): outer membrane channel protein [K12340]
lpxA (PSPO_a2111): UDP-N-acetylglucosamine acyltransferase [K00677; EC 2.3.1.129]
